Pathway: TGF-beta signaling pathway - Gorilla gorilla gorilla (western lowland gorilla)
KEGG pathway ggo04350
Organism: Gorilla gorilla gorilla (western lowland gorilla) (Eukaryotes > Animals > Mammals > Primates)
The steps and any description are KEGG's general ones. This genome's genes are matched to them by orthology.
Class: Environmental Information Processing > Signal transduction

The transforming growth factor-beta (TGF-beta) family members, which include TGF-betas, activins and bone morphogenetic proteins (BMPs), are structurally related secreted cytokines found in species ranging from worms and insects to mammals. A wide spectrum of cellular functions such as proliferation, apoptosis, differentiation and migration are regulated by TGF-beta family members. TGF-beta family member binds to the Type II receptor and recruits Type I, whereby Type II receptor phosphorylates and activates Type I. The Type I receptor, in turn, phosphorylates receptor-activated Smads ( R-Smads: Smad1, Smad2, Smad3, Smad5, and Smad8). Once phosphorylated, R-Smads associate with the co-mediator Smad, Smad4, and the heteromeric complex then translocates into the nucleus. In the nucleus, Smad complexes activate specific genes through cooperative interactions with other DNA-binding and coactivator (or co-repressor) proteins.

Interactions and regulation (reference wiring, genes placed by orthology)
- GREM1/GREM2 inhibits BMP2 group (BMP2, BMP4, BMP5, BMP6, BMP7, BMP8A, BMP8B, GDF6, GDF7, AMH).
- NBL1 inhibits BMP2 group.
- CHRD inhibits BMP2 group.
- NOG inhibits BMP2 group.
- THBS1 inhibits LTBP1.
- LTBP1 inhibits TGFB1/TGFB2/TGFB3.
- DCN inhibits TGFB1/TGFB2/TGFB3.
- FMOD inhibits TGFB1/TGFB2/TGFB3.
- FST inhibits INHBA/INHBB/INHBC.
- INHBA/INHBB/INHBC inhibits TGFB1/TGFB2/TGFB3.
- LEFTY1/LEFTY2 inhibits TGFB1/TGFB2/TGFB3.

Genes
- CHRD (101125179): chordin isoform X1 [K04657]
- NOG (101149968): noggin [K04658]
- NBL1 (101144616): neuroblastoma suppressor of tumorigenicity 1 [K19558]
- GREM1 (101136957): gremlin-1 isoform X2 [K23318]
- GREM2 (109028020): gremlin-2 [K23318]
- THBS1 (101135507): thrombospondin-1 [K16857]
- DCN (101133609): decorin [K04660]
- FMOD (101144896): fibromodulin [K08121]
- LEFTY1 (101130441): left-right determination factor 1 [K04668]
- LEFTY2 (101131404): left-right determination factor 2 isoform X1 [K04668]
- FST (101124464): follistatin isoform X1 [K04661]
- BMP2 (101149410): bone morphogenetic protein 2 [K21283]
- BMP4 (101126138): bone morphogenetic protein 4 isoform X1 [K04662]
- BMP6 (101152759): bone morphogenetic protein 6 [K16620]
- INHBB (101133226): inhibin beta [K22687]
- BMP5 (101136011): bone morphogenetic protein 5 isoform X1 [K04663]
- BMP7 (101142520): bone morphogenetic protein 7 [K16621]
- BMP8A (101149312): bone morphogenetic protein 8A [K16622]
- BMP8B (115933734): bone morphogenetic protein 8B [K16622]
- GDF6 (101127151): growth/differentiation factor 6 [K20012]
- GDF7 (101129236): growth/differentiation factor 7 [K20013]
- AMH (101137456): muellerian-inhibiting factor [K04665]
- THSD4 (101131320): thrombospondin type-1 domain-containing protein 4 isoform X2 [K23377]
- FBN1 (101152856): fibrillin-1 [K06825]
- LTBP1 (101144521): latent-transforming growth factor beta-binding protein 1 isoform X3 [K19559]
- TGFB1 (101124474): transforming growth factor beta-1 proprotein isoform X2 [K13375]
- TGFB2 (101125504): transforming growth factor beta-2 proprotein isoform X2 [K13376]
- TGFB3 (101133741): transforming growth factor beta-3 proprotein [K13377]
- INHBA (101152285): inhibin beta [K04667]
- INHBC (101138285): inhibin beta [K22688]

Compounds on the reference map, across all species
Fe3+

Related pathways
- MAPK signaling pathway; Cell cycle; Ubiquitin mediated proteolysis; Apoptosis
